Roseitalea-porphyridii (paromita98/RECONSTRUCTION-OF-GENOME-SCALE-METABOLIC-MODEL): purine nucleobases degradation II (anaerobic)
Organism: Roseitalea porphyridii
19 reactions and 5 genes.

1. ATP:acetate phosphotransferase (rxn00225_c0), EC 2.7.2.15, 2.7.2.1
   ATP + Acetate <-> ADP + Acetylphosphate  (cytosol)
   Genes: NZ_CP036532_1_2401420_2402550

2. acetyl-CoA:phosphate acetyltransferase (rxn00173_c0), EC 2.3.1.8
   Phosphate + Acetyl-CoA <-> CoA + Acetylphosphate  (cytosol)

3. 5,10-methylenetetrahydrofolate:NADP+ oxidoreductase (rxn00907_c0), EC 1.5.1.5
   NADP + 5-10-Methylenetetrahydrofolate <-> NADPH + 5-10-Methenyltetrahydrofolate  (cytosol)
   Genes: NZ_CP036532_1_564669_565547

4. 5,10-Methenyltetrahydrofolate 5-hydrolase(decyclizing) (rxn01211_c0), EC 3.5.4.9
   H2O + 5-10-Methenyltetrahydrofolate <-> H+ + 10-Formyltetrahydrofolate  (cytosol)
   Genes: NZ_CP036532_1_564669_565547

5. 10-Formyltetrahydrofolate amidohydrolase (rxn00691_c0), EC 3.5.1.10
   H2O + 10-Formyltetrahydrofolate -> H+ + Formate + Tetrahydrofolate  (cytosol)

6. 5,10-Methylenetetrahydrofolate:glycine hydroxymethyltransferase (rxn00692_c0), EC 2.1.2.1
   H2O + Glycine + 5-10-Methylenetetrahydrofolate <-> L-Serine + Tetrahydrofolate  (cytosol)
   Genes: NZ_CP036532_1_1422956_1424215

7. L-serine ammonia-lyase (rxn00165_c0), EC 4.3.1.17, 4.2.1.13
   L-Serine -> Pyruvate + NH3  (cytosol)

8. pyruvate ferredoxin oxidoreductase (rxn05938_c0), EC 1.2.7.1, 1.2.7.2
   H+ + CO2 + Acetyl-CoA + 2 Reducedferredoxin <-> Pyruvate + CoA + 2 Oxidizedferredoxin  (cytosol)

9. PDH2 (rxn10951_c0), EC 1.2.7.1, 1.2.7.2
   2 H+ + Pyruvate + CoA + FMN -> CO2 + Acetyl-CoA + FMNH2  (cytosol)

10. 2-oxobutanoate:ferredoxin 2-oxidoreductase (CoA-propionylating) (rxn05940_c0), EC 1.2.7.1, 1.2.7.2
   CoA + 2-Oxobutyrate + 2 Oxidizedferredoxin -> H+ + CO2 + Propionyl-CoA + 2 Reducedferredoxin  (cytosol)

11. L-Serine hydro-lyase (deaminating) (rxn00426_c0), EC 4.3.1.17, 4.2.1.13
   L-Serine <-> H2O + Dehydroalanine  (cytosol)

12. 2-Aminoacrylate aminohydrolase (rxn14245_c0), EC 4.3.1.17, 4.2.1.13
   H2O + Dehydroalanine -> Pyruvate + NH3  (cytosol)

13. 5,10-methylenetetrahydromethanopterin:glycine hydroxymethyltransferase (rxn15964_c0), EC 2.1.2.1
   L-Serine + H4MPT -> H2O + Glycine + 5,10-Methylenetetrahydromethanopterin  (cytosol)
   Genes: NZ_CP036532_1_1422956_1424215 Closed in the default model.

14. 5-Formiminotetrahydrofolate:glycine N-formiminotransferase (rxn01968_c0), EC 2.1.2.4
   Glycine + 5-Formiminotetrahydrofolate <-> Tetrahydrofolate + Formiminoglycine  (cytosol)

15. Guanine aminohydrolase (rxn01225_c0), EC 3.5.4.3
   H2O + H+ + Guanine -> NH3 + XAN  (cytosol)
   Genes: NZ_CP036532_1_2620887_2619610

16. hypoxanthine:NAD+ oxidoreductase (rxn01297_c0), EC 1.17.1.4
   H2O + NAD + HYXN <-> H+ + NADH + XAN  (cytosol)
   Genes: NZ_CP036532_1_1073292_1074701

17. xanthine:NAD+ oxidoreductase (rxn01522_c0), EC 1.17.1.4, 1.1.1.204
   H2O + NAD + XAN <-> H+ + NADH + Urate  (cytosol)

18. 5-Formiminotetrahydrofolate ammonia-lyase (cyclizing) (rxn01654_c0), EC 4.3.1.4
   2 H+ + 5-Formiminotetrahydrofolate -> NH3 + 5-10-Methenyltetrahydrofolate  (cytosol)

19. 4-aminoimidazole aminohydrolase (rxn03234_c0), EC 3.5.4.8
   H2O + Aminoimidazole <-> H+ + NH3 + Imidazolone  (cytosol)

Genes: NZ_CP036532_1_2401420_2402550, NZ_CP036532_1_1422956_1424215, NZ_CP036532_1_564669_565547, NZ_CP036532_1_2620887_2619610, NZ_CP036532_1_1073292_1074701